Organism: Zea mays
Source: MapMan bin assignment (PLAZA 5.0)

Genes assigned to this bin (1):
- LOC103632169 (protein CIA1)

MapMan bin: Coenzyme metabolism > iron-sulfur cluster assembly machinery > cytosolic CIA system > transfer phase > assembly factor (CIA1)
Identifier: 7.11.3.2.1
Parent bin: Coenzyme metabolism > iron-sulfur cluster assembly machinery > cytosolic CIA system > transfer phase
